Organism: Tarenaya hassleriana
Source: PlantRegMap
Method: promoter scan with the factor's binding motif, no further support

Genes with the motif in their promoter (373):
LOC104798465, LOC104798474, LOC104798606, LOC104798675, LOC104798685, LOC104798832, LOC104798855, LOC104798964, LOC104799006, LOC104799007, LOC104799221, LOC104799371, LOC104799402, LOC104799583, LOC104799635, LOC104799669, LOC104799685, LOC104799741, LOC104799781, LOC104799818, LOC104799819, LOC104799820, LOC104799985, LOC104799990, LOC104800052,
LOC104800054, LOC104800088, LOC104800163, LOC104800175, LOC104800231, LOC104800246, LOC104800311, LOC104800331, LOC104800387, LOC104800394, LOC104800534, LOC104800703, LOC104800805, LOC104800812, LOC104800933, LOC104800936, LOC104800948, LOC104801371, LOC104801528, LOC104801602, LOC104801810, LOC104801836, LOC104801874, LOC104801906, LOC104801960,
LOC104801985, LOC104802031, LOC104802207, LOC104802237, LOC104802531, LOC104802632, LOC104802758, LOC104802964, LOC104803018, LOC104803047, LOC104803161, LOC104803231, LOC104803256, LOC104803466, LOC104803687, LOC104804016, LOC104804180, LOC104804198, LOC104804241, LOC104804416, LOC104804550, LOC104804566, LOC104804620, LOC104804652, LOC104804746,
LOC104804890, LOC104805060, LOC104805089, LOC104805162, LOC104805166, LOC104805233, LOC104805351, LOC104805401, LOC104805450, LOC104805809, LOC104805937, LOC104806011, LOC104806034, LOC104806055, LOC104806059, LOC104806124, LOC104806246, LOC104806390, LOC104806441, LOC104806452, LOC104806464, LOC104806645, LOC104806822, LOC104806932, LOC104806935,
LOC104806936, LOC104807044, LOC104807146, LOC104807204, LOC104807338, LOC104807524, LOC104807527, LOC104807576, LOC104807600, LOC104807685, LOC104808005, LOC104808160, LOC104808173, LOC104808334, LOC104808411, LOC104808412, LOC104808503, LOC104808669, LOC104808774, LOC104808799, LOC104808855, LOC104809098, LOC104809132, LOC104809161, LOC104809194,
LOC104809197, LOC104809223, LOC104809229, LOC104809440, LOC104809480, LOC104809559, LOC104809594, LOC104809678, LOC104809684, LOC104809746, LOC104809790, LOC104809799, LOC104809867, LOC104809951, LOC104809975, LOC104810156, LOC104810164, LOC104810171, LOC104810196, LOC104810348, LOC104810407, LOC104810440, LOC104810673, LOC104810714, LOC104810751,
LOC104810814, LOC104810930, LOC104810992, LOC104811018, LOC104811071, LOC104811188, LOC104811241, LOC104811307, LOC104811312, LOC104811456, LOC104811515, LOC104811631, LOC104811695, LOC104811739, LOC104811785, LOC104811861, LOC104811971, LOC104812164, LOC104812270, LOC104812328, LOC104812517, LOC104812519, LOC104812550, LOC104812953, LOC104813011,
LOC104813198, LOC104813269, LOC104813289, LOC104813297, LOC104813316, LOC104813350, LOC104813475, LOC104813866, LOC104813943, LOC104813978, LOC104814157, LOC104814251, LOC104814474, LOC104814502, LOC104814534, LOC104814719, LOC104814723, LOC104814725, LOC104814851, LOC104814864, LOC104814880, LOC104814888, LOC104814910, LOC104815070, LOC104815078,
LOC104815115, LOC104815157, LOC104815248, LOC104815423, LOC104815470, LOC104815771, LOC104815823, LOC104815961, LOC104815975, LOC104816024, LOC104816027, LOC104816077, LOC104816088, LOC104816134, LOC104816184, LOC104816185, LOC104816265, LOC104816402, LOC104816448, LOC104816504, LOC104816560, LOC104816597, LOC104816605, LOC104816657, LOC104816662,
LOC104816914, LOC104816947, LOC104816992, LOC104817056, LOC104817101, LOC104817158, LOC104817186, LOC104817498, LOC104817507, LOC104817552, LOC104817627, LOC104817719, LOC104817791, LOC104817870, LOC104817992, LOC104818104, LOC104818111, LOC104818121, LOC104818148, LOC104818149, LOC104818310, LOC104818394, LOC104818408, LOC104818478, LOC104818580,
LOC104818907, LOC104818966, LOC104819029, LOC104819058, LOC104819061, LOC104819062, LOC104819097, LOC104819119, LOC104819225, LOC104819227, LOC104819253, LOC104819313, LOC104819488, LOC104819619, LOC104819635, LOC104819764, LOC104820090, LOC104820127, LOC104820141, LOC104820164, LOC104820216, LOC104820297, LOC104820470, LOC104820596, LOC104820617,
LOC104820694, LOC104820701, LOC104820746, LOC104820783, LOC104820784, LOC104820785, LOC104820796, LOC104820904, LOC104821197, LOC104821236, LOC104821282, LOC104821526, LOC104821556, LOC104821557, LOC104821656, LOC104821665, LOC104821865, LOC104821883, LOC104822049, LOC104822168, LOC104822283, LOC104822351, LOC104822376, LOC104822429, LOC104822674,
LOC104822686, LOC104822719, LOC104822771, LOC104822880, LOC104822939, LOC104823028, LOC104823059, LOC104823067, LOC104823147, LOC104823220, LOC104823379, LOC104823522, LOC104823545, LOC104823719, LOC104823727, LOC104823984, LOC104824052, LOC104824062, LOC104824154, LOC104824240, LOC104824305, LOC104824571, LOC104824598, LOC104824674, LOC104824675,
LOC104824681, LOC104824736, LOC104824750, LOC104824957, LOC104824963, LOC104824974, LOC104825041, LOC104825244, LOC104825289, LOC104825307, LOC104825308, LOC104825322, LOC104825368, LOC104825386, LOC104825444, LOC104825493, LOC104825520, LOC104825524, LOC104825630, LOC104825764, LOC104825770, LOC104825822, LOC104825823, LOC104825849, LOC104825865,
LOC104826051, LOC104826167, LOC104826174, LOC104826230, LOC104826231, LOC104826249, LOC104826388, LOC104826528, LOC104826777, LOC104827024, LOC104827222, LOC104827227, LOC104827295, LOC104827318, LOC104827332, LOC104827425, LOC104827442, LOC104827463, LOC104827477, LOC104827574, TRNAP-UGG, TRNAR-UCG, TRNAW-CCA

Regulon: LOC104801341 targets
Product: NAC domain-containing protein 69-like
